Organism: Herpetotheres cachinnans. Proteins placed by automatic annotation (unreviewed entries).

Member: dihydropyrimidine dehydrogenase (NADP(+)) (EC 1.3.1.2). Genes: Dpyd (HERCAC_R01867, A0A7L0GAE9)
  5,6-dihydrouracil + NADP(+) = uracil + NADPH + H(+) [RHEA:18093]
  5,6-dihydrothymine + NADP(+) = thymine + NADPH + H(+) [RHEA:58284]

Pathway: beta-alanine biosynthesis (amino-acid biosynthesis) in Herpetotheres cachinnans.
